One subsystem of YL32 (AGStecher/OMM12-Resource), a genome-scale metabolic model of Enterocloster clostridioformis: 21 reactions and 4 genes.

1. Acetyl-CoA:acetyl-CoA C-acetyltransferase, EC 2.3.1.16, 2.3.1.9
   2 Acetyl-CoA ⇌ CoA + Acetoacetyl-CoA  (cytosol)
   Genes: QQQ98115_1 or QQR01420_1
   KEGG R00238; MetaNetX MNXR95194

2. (S)-3-Hydroxybutanoyl-CoA:NAD+ oxidoreductase, EC 1.1.1.35
   NAD + (S)-3-Hydroxybutyryl-CoA ⇌ H+ + NADH + Acetoacetyl-CoA  (cytosol)
   Genes: QQQ98114_1 or QQR01418_1
   KEGG R01975; MetaNetX MNXR100541

3. butanoyl-CoA:acetyl-CoA C-butanoyltransferase, EC 2.3.1.9, 2.3.1.16
   Acetyl-CoA + Butyryl-CoA ⇌ CoA + 3-Oxohexanoyl-CoA  (cytosol)
   Genes: QQQ98115_1
   KEGG R01177; MetaNetX MNXR95196

4. (S)-Hydroxyhexanoyl-CoA:NAD+ oxidoreductase, EC 1.1.1.35
   NAD + (S)-Hydroxyhexanoyl-CoA ⇌ H+ + NADH + 3-Oxohexanoyl-CoA  (cytosol)
   Genes: QQQ98114_1 or QQR01418_1
   KEGG R04748; MetaNetX MNXR100543

5. (S)-3-Hydroxyhexadecanoyl-CoA:NAD+ oxidoreductase, EC 1.1.1.35
   NAD + (S)-3-Hydroxyhexadecanoyl-CoA ⇌ H+ + NADH + 3-Oxopalmitoyl-CoA  (cytosol)
   Genes: QQQ98114_1 or QQR01418_1
   KEGG R04737; MetaNetX MNXR100548

6. (S)-3-Hydroxydodecanoyl-CoA:NAD+ oxidoreductase, EC 1.1.1.35
   NAD + (S)-3-Hydroxydodecanoyl-CoA ⇌ H+ + NADH + 3-Oxododecanoyl-CoA  (cytosol)
   Genes: QQQ98114_1 or QQR01418_1
   KEGG R04741; MetaNetX MNXR100546

7. (S)-Hydroxydecanoyl-CoA:NAD+ oxidoreductase, EC 1.1.1.35
   NAD + (S)-Hydroxydecanoyl-CoA ⇌ H+ + NADH + 3-Oxodecanoyl-CoA  (cytosol)
   Genes: QQQ98114_1 or QQR01418_1
   KEGG R04743; MetaNetX MNXR100545

8. (S)-Hydroxyoctanoyl-CoA:NAD+ oxidoreductase, EC 1.1.1.35
   NAD + (S)-Hydroxyoctanoyl-CoA ⇌ H+ + NADH + 3-Oxooctanoyl-CoA  (cytosol)
   Genes: QQQ98114_1 or QQR01418_1
   KEGG R04745; MetaNetX MNXR100544

9. 3alpha,7alpha,24-trihydroxy-5beta-cholestanoyl-CoA:NAD+ oxidoreductase, EC 1.1.1.35
   NAD + 3alpha,7alpha,24-Trihydroxy-5beta-cholestanoyl-CoA ⇌ H+ + NADH + 3alpha,7alpha-Dihydroxy-5beta-24-oxocholestanoyl-CoA  (cytosol)
   Genes: QQQ98114_1 or QQR01418_1
   KEGG R04810; MetaNetX MNXR109134

10. 3alpha,7alpha,12alpha,24-tetrahydroxy-5beta-cholestanoyl-CoA:NAD+ oxidoreductase, EC 1.1.1.35
   NAD + 3alpha,7alpha,12alpha,24-Tetrahydroxy-5beta-cholestanoyl-CoA ⇌ H+ + NADH + 3alpha,7alpha,12alpha-Trihydroxy-5beta-24-oxocholestanoyl-CoA  (cytosol)
   Genes: QQQ98114_1 or QQR01418_1
   KEGG R04812; MetaNetX MNXR109136

11. 3alpha,7alpha,12alpha,24-tetrahydroxy-5beta-cholestanoyl-CoA:NAD+ oxidoreductase, EC 1.1.1.35
   NAD + (24R,25R)-3alpha,7alpha,12alpha,24-Tetrahydroxy-5beta-cholestan-26- oyl-CoA ⇌ H+ + NADH + 3alpha,7alpha,12alpha-Trihydroxy-5beta-24-oxocholestanoyl-CoA  (cytosol)
   Genes: QQQ98114_1 or QQR01418_1

12. (3S)-3-Hydroxyacyl-CoA:NAD+ oxidoreductase, EC 1.1.1.35
   NAD + (Hydroxymethylphenyl)succinyl-CoA ⇌ H+ + NADH + Benzoylsuccinyl-CoA  (cytosol)
   Genes: QQQ98114_1 or QQR01418_1
   KEGG R05575; MetaNetX MNXR109693

13. (S)-3-hydroxyacyl-CoA:NAD+ oxidoreductase, EC 1.1.1.35
   H+ + NADH + 3-Oxoadipyl-CoA → NAD + (3S)-3-Hydroxyadipyl-CoA  (cytosol)
   Genes: QQQ98114_1 or QQR01418_1
   KEGG R06941; MetaNetX MNXR100555

14. (3S)-3-Hydroxyacyl-CoA:NAD+ oxidoreductase, EC 1.1.1.35
   NAD + (S)-3-Hydroxyacyl-CoA ⇌ H+ + NADH + 3-Oxoacyl-CoA  (cytosol)
   Genes: QQQ98114_1 or QQR01418_1
   KEGG R01778; MetaNetX MNXR100551

15. (S)-3-Hydroxytetradecanoyl-CoA:NAD+ oxidoreductase, EC 1.1.1.35
   H+ + NADH + 3-Oxotetradecanoyl-CoA → NAD + (S)-3-Hydroxytetradecanoyl-CoA  (cytosol)
   Genes: QQQ98114_1 or QQR01418_1
   KEGG R04739; MetaNetX MNXR100547

16. rxn07680, EC 1.1.1.35
   NAD + 3-Hydroxy-OPC8-CoA ⇌ H+ + NADH + 3-Oxo-OPC8-CoA  (cytosol)
   Genes: QQQ98114_1 or QQR01418_1
   KEGG R07890; MetaNetX MNXR111473

17. rxn07684, EC 1.1.1.35
   NAD + 3-Hydroxy-OPC6-CoA ⇌ H+ + NADH + 3-Oxo-OPC6-CoA  (cytosol)
   Genes: QQQ98114_1 or QQR01418_1
   KEGG R07894; MetaNetX MNXR111477

18. rxn07688, EC 1.1.1.35
   NAD + 3-Hydroxy-OPC4-CoA ⇌ H+ + NADH + 3-Oxo-OPC4-CoA  (cytosol)
   Genes: QQQ98114_1 or QQR01418_1
   KEGG R07898; MetaNetX MNXR111481

19. 3-hydroxy-5-methylhex-4-enoyl-CoA:NAD+ oxidoreductase, EC 1.1.1.35
   NAD + 3-Hydroxy-5-methylhex-4-enoyl-CoA ⇌ H+ + NADH + 5-Methyl-3-oxo-4-hexenoyl-CoA  (cytosol)
   Genes: QQQ98114_1 or QQR01418_1
   KEGG R08094; MetaNetX MNXR111673

20. 3-hydroxyacyl-CoA dehydrogenase (3-oxooctadecanoyl-CoA), EC 1.1.1.35
   NAD + (S)-3-Hydroxyoctadecanoyl-CoA → H+ + NADH + 3-Oxostearoyl-CoA  (cytosol)
   Genes: QQQ98114_1 or QQR01418_1

21. 3-Hydroxy-2-methylpropanoate:NAD+ oxidoreductase, EC 1.1.1.35
   NAD + (2R)-3-hydroxy-2-methylpropanoate ⇌ H+ + NADH + (2S)-2-methyl-3-oxopropanoate  (cytosol)
   Genes: QQQ98114_1 or QQR01418_1

Subsystem: 2-methylpropene degradation